A KEGG organism pathway
Organism: Yersinia ruckeri YRB (Prokaryotes > Bacteria > Enterobacteria > Yersinia)
Derived from the reference map by orthology, which does not show that the pathway is active here.

Genes
* BD65_1160: 16S ribosomal RNA [K01977]
* BD65_1632: 16S ribosomal RNA [K01977]
* BD65_1671: 16S ribosomal RNA [K01977]
* BD65_1804: 16S ribosomal RNA [K01977]
* BD65_1965: 16S ribosomal RNA [K01977]
* BD65_2248: 16S ribosomal RNA [K01977]
* BD65_2739: 16S ribosomal RNA [K01977]
* BD65_1158: 23S ribosomal RNA [K01980]
* BD65_1629: 23S ribosomal RNA [K01980]
* BD65_1668: 23S ribosomal RNA [K01980]
* BD65_1802: 23S ribosomal RNA [K01980]
* BD65_1963: 23S ribosomal RNA [K01980]
* BD65_2250: 23S ribosomal RNA [K01980]
* BD65_2742: 23S ribosomal RNA [K01980]
* BD65_1157: 5S ribosomal RNA [K01985]
* BD65_1626: 5S ribosomal RNA [K01985]
* BD65_1628: 5S ribosomal RNA [K01985]
* BD65_1667: 5S ribosomal RNA [K01985]
* BD65_1801: 5S ribosomal RNA [K01985]
* BD65_1962: 5S ribosomal RNA [K01985]
* BD65_2251: 5S ribosomal RNA [K01985]
* BD65_2743: 5S ribosomal RNA [K01985]
* rpsA (BD65_3244): ribosomal protein S1 [K02945]
* rpsB (BD65_1195): ribosomal protein S2 [K02967]
* rpsC (BD65_2214): ribosomal protein S3 [K02982]
* rpsD (BD65_2232): ribosomal protein S4 [K02986]
* rpsE (BD65_2225): ribosomal protein S5 [K02988]
* rpsF (BD65_2313): ribosomal protein S6 [K02990]
* rpsG (BD65_2202): ribosomal protein S7 [K02992]
* rpsH (BD65_2222): 30S ribosomal protein S8 [K02994]
* rpsI (BD65_1496): 30S ribosomal protein S9 [K02996]
* rpsJ (BD65_2207): ribosomal protein S10 [K02946]
* rpsK (BD65_2231): 30S ribosomal protein S11 [K02948]
* rpsL (BD65_2201): ribosomal protein S12 [K02950]
* rpsM (BD65_2230): 30S ribosomal protein S13 [K02952]
* BD65_2221: ribosomal S14p/S29e family protein [K02954]
* rpsO (BD65_2358): ribosomal protein S15 [K02956]
* rpsP (BD65_2724): ribosomal protein S16 [K02959]
* rpsQ (BD65_2217): 30S ribosomal protein S17 [K02961]
* rpsR (BD65_2314): ribosomal protein S18 [K02963]
* rpsS (BD65_2212): ribosomal protein S19 [K02965]
* rpsT (BD65_2505): ribosomal protein S20 [K02968]
* rpsU (BD65_1401): ribosomal protein S21 [K02970]
* rplA (BD65_1654): ribosomal protein L1 [K02863]
* rplB (BD65_2211): ribosomal protein L2 [K02886]
* rplC (BD65_2208): 50S ribosomal protein L3 [K02906]
* rplD (BD65_2209): 50S ribosomal protein L4 [K02926]
* rplE (BD65_2220): 50S ribosomal protein L5 [K02931]
* rplF (BD65_2223): ribosomal protein L6 [K02933]
* rplI (BD65_2315): ribosomal protein L9 [K02939]
* rplJ (BD65_1653): 50S ribosomal protein L10 [K02864]
* rplK (BD65_1655): ribosomal protein L11 [K02867]
* rplL (BD65_1652): ribosomal protein L7/L12 [K02935]
* rplM (BD65_1497): ribosomal protein L13 [K02871]
* rplN (BD65_2218): ribosomal protein L14 [K02874]
* rplO (BD65_2227): ribosomal protein L15 [K02876]
* rplP (BD65_2215): ribosomal protein L16 [K02878]
* rplQ (BD65_2234): ribosomal protein L17 [K02879]
* rplR (BD65_2224): ribosomal protein L18 [K02881]
* rplS (BD65_2727): ribosomal protein L19 [K02884]
* rplT (BD65_493): ribosomal protein L20 [K02887]
* rplU (BD65_2337): ribosomal protein L21 [K02888]
* rplV (BD65_2213): ribosomal protein L22 [K02890]
* rplW (BD65_2210): 50S ribosomal protein L23 [K02892]
* rplX (BD65_2219): ribosomal protein L24 [K02895]
* rplY (BD65_793): 50S ribosomal protein L25 [K02897]
* rpmA (BD65_2338): ribosomal protein L27 [K02899]
* rpmB (BD65_1921): ribosomal protein L28 [K02902]
* rpmC (BD65_2216): ribosomal protein L29 [K02904]
* rpmD (BD65_2226): ribosomal protein L30 [K02907]
* rpmE (BD65_1837): ribosomal protein L31 [K02909]
* rpmE (BD65_2852): ribosomal protein L31 [K02909]
* rpmF (BD65_53): ribosomal protein L32 [K02911]
* rpmG (BD65_1920): ribosomal protein L33 [K02913]
* rpmH (BD65_2016): ribosomal protein L34 [K02914]
* rpmI (BD65_494): ribosomal protein L35 [K02916]
* rpmJ (BD65_2229): ribosomal protein L36 [K02919]

The pathway described above: Ribosome - Yersinia ruckeri YRB
KEGG pathway yru03010
Class: Genetic Information Processing > Translation
